Clusters of the STRING functional association network
Organism: Geothermobacter sp. EPRM
Each line gives the genes, then the name.

ORJ63409.1 (AAA family ATPase); ORJ54764.1 (Hypothetical protein); ORJ54765.1 (Hypothetical protein); ORJ54766.1 (Hypothetical protein); ORJ54767.1 (Hypothetical protein); ORJ54768.1 (AAA family ATPase) -> AAA domain, group 14, and Nucleotidyl transferase AbiEii toxin, Type IV TA system
ORJ61634.1 (Cell filamentation protein Fic); ORJ61635.1 (Hypothetical protein); ORJ61636.1 (Hypothetical protein); ORJ61615.1 (Very short patch repair endonuclease); ORJ61637.1 (Hypothetical protein) -> Mixed, incl. L-glutamine aminotransferase activity, and Fido domain-containing protein
ORJ62996.1 (Tautomerase); ORJ62997.1 (Nucleotidyltransferase); ORJ62998.1 (Hypothetical protein); ORJ62522.1 (Hypothetical protein); ORJ62523.1 (Nucleotidyltransferase); B5V00_04375 (Integrase); ORJ62525.1 (Hypothetical protein) -> Mixed, incl. Nucleotidyltransferase domain, and Tautomerase/MIF superfamily
ORJ63432.1 (Transposase); ORJ62514.1 (Hypothetical protein); ORJ62515.1 (Hypothetical protein); ORJ62516.1 (Hypothetical protein); ORJ54769.1 (Hypothetical protein); ORJ54770.1 (Hypothetical protein); ORJ54771.1 (Hypothetical protein) -> Mixed, incl. Trp repressor/replication initiator, and DEDD transposase family
ORJ63357.1 (Hypothetical protein); B5V00_08615 (Hypothetical protein); ORJ60304.1 (Hypothetical protein); ORJ60305.1 (Hypothetical protein); ORJ60306.1 (Hypothetical protein); ORJ60307.1 (Hypothetical protein); ORJ60308.1 (Hypothetical protein); ORJ60309.1 (Hypothetical protein); ORJ60310.1 (Hypothetical protein); B5V00_09280 (Hypothetical protein); ORJ59856.1 (Hypothetical protein); ORJ59892.1 (Restriction endonuclease subunit S); ORJ59858.1 (SAM-dependent methyltransferase); ORJ59859.1 (Restriction endonuclease subunit R); ORJ59860.1 (Restriction endonuclease); ORJ57514.1 (TrfA family protein); B5V00_14605 (IS481 family transposase); ORJ55888.1 (Type I restriction endonuclease); ORJ55889.1 (Hypothetical protein); ORJ55890.1 (DNA methyltransferase); ORJ55891.1 (Hypothetical protein); ORJ53697.1 (Hypothetical protein); ORJ53698.1 (DNA methyltransferase); ORJ53699.1 (Cell filamentation protein Fic); ORJ53700.1 (Hypothetical protein); ORJ53701.1 (Hypothetical protein); ORJ53702.1 (Hypothetical protein); ORJ53703.1 (Type III restriction endonuclease subunit R); ORJ52664.1 (Transposase); ORJ52665.1 (Endonuclease); ORJ52666.1 (Hypothetical protein) -> Mixed, incl. DNA modification, and Restriction endonuclease type II-like
ORJ63357.1 (Hypothetical protein); ORJ60305.1 (Hypothetical protein); B5V00_09280 (Hypothetical protein); ORJ59856.1 (Hypothetical protein); ORJ59892.1 (Restriction endonuclease subunit S); ORJ59858.1 (SAM-dependent methyltransferase); ORJ59859.1 (Restriction endonuclease subunit R); ORJ59860.1 (Restriction endonuclease); ORJ57514.1 (TrfA family protein); B5V00_14605 (IS481 family transposase); ORJ55888.1 (Type I restriction endonuclease); ORJ55889.1 (Hypothetical protein); ORJ55890.1 (DNA methyltransferase); ORJ55891.1 (Hypothetical protein); ORJ53697.1 (Hypothetical protein); ORJ53698.1 (DNA methyltransferase); ORJ53699.1 (Cell filamentation protein Fic); ORJ53700.1 (Hypothetical protein); ORJ53701.1 (Hypothetical protein); ORJ53702.1 (Hypothetical protein); ORJ53703.1 (Type III restriction endonuclease subunit R); ORJ52664.1 (Transposase); ORJ52665.1 (Endonuclease); ORJ52666.1 (Hypothetical protein) -> Mixed, incl. DNA modification, and Restriction endonuclease type II-like
ORJ63357.1 (Hypothetical protein); ORJ60305.1 (Hypothetical protein); B5V00_09280 (Hypothetical protein); ORJ59856.1 (Hypothetical protein); ORJ59892.1 (Restriction endonuclease subunit S); ORJ59858.1 (SAM-dependent methyltransferase); ORJ59859.1 (Restriction endonuclease subunit R); ORJ59860.1 (Restriction endonuclease); ORJ57514.1 (TrfA family protein); ORJ55888.1 (Type I restriction endonuclease); ORJ55889.1 (Hypothetical protein); ORJ55890.1 (DNA methyltransferase); ORJ53698.1 (DNA methyltransferase); ORJ53701.1 (Hypothetical protein); ORJ53703.1 (Type III restriction endonuclease subunit R); ORJ52664.1 (Transposase); ORJ52665.1 (Endonuclease); ORJ52666.1 (Hypothetical protein) -> DNA modification, and HNH nuclease
ORJ63357.1 (Hypothetical protein); ORJ60305.1 (Hypothetical protein); ORJ59892.1 (Restriction endonuclease subunit S); ORJ59858.1 (SAM-dependent methyltransferase); ORJ59859.1 (Restriction endonuclease subunit R); ORJ59860.1 (Restriction endonuclease); ORJ57514.1 (TrfA family protein); ORJ55888.1 (Type I restriction endonuclease); ORJ55889.1 (Hypothetical protein); ORJ55890.1 (DNA methyltransferase); ORJ53698.1 (DNA methyltransferase); ORJ53701.1 (Hypothetical protein); ORJ53703.1 (Type III restriction endonuclease subunit R) -> DNA modification, and Ribosomal large subunit binding
ORJ59892.1 (Restriction endonuclease subunit S); ORJ59858.1 (SAM-dependent methyltransferase); ORJ59859.1 (Restriction endonuclease subunit R); ORJ55888.1 (Type I restriction endonuclease); ORJ55889.1 (Hypothetical protein); ORJ55890.1 (DNA methyltransferase) -> DNA modification
pyrK (Dihydroorotate dehydrogenase electron transfer subunit); pyrD (Dihydroorotate dehydrogenase B catalytic subunit); pyrR (Bifunctional pyr operon transcriptional regulator/uracil phosphoribosy); pyrB (Aspartate carbamoyltransferase); pyrC (Dihydroorotase); carA (Carbamoyl phosphate synthase small subunit); carB (Carbamoyl phosphate synthase large subunit); pyrF (Orotidine 5'-phosphate decarboxylase); ORJ59560.1 (Uracil permease); ORJ57598.1 (Hypothetical protein); pyrE (Orotate phosphoribosyltransferase) -> De novo UMP biosynthetic process, and Uracil phosphoribosyltransferase activity
ORJ60306.1 (Hypothetical protein); ORJ60307.1 (Hypothetical protein); ORJ60308.1 (Hypothetical protein); ORJ60309.1 (Hypothetical protein); ORJ60310.1 (Hypothetical protein) -> Mixed, incl. Tetratricopeptide repeats, and Membrane-bounded organelle
pyrR (Bifunctional pyr operon transcriptional regulator/uracil phosphoribosy); pyrB (Aspartate carbamoyltransferase); pyrC (Dihydroorotase); carA (Carbamoyl phosphate synthase small subunit); carB (Carbamoyl phosphate synthase large subunit) -> De novo UMP biosynthetic process
ORJ61607.1 (Hypothetical protein); ORJ61608.1 (Integrase); ORJ61299.1 (Hypothetical protein); ORJ61300.1 (Hypothetical protein); ORJ61351.1 (Hypothetical protein); ORJ61352.1 (Hypothetical protein); ORJ61353.1 (Hypothetical protein); ORJ61354.1 (Hypothetical protein); ORJ61355.1 (Hypothetical protein); ORJ61357.1 (Hypothetical protein); ORJ61358.1 (Hypothetical protein); ORJ61359.1 (Restriction endonuclease); ORJ61367.1 (Adenine-specific DNA-methyltransferase); ORJ61360.1 (Hypothetical protein); ORJ61361.1 (Hypothetical protein); ORJ61362.1 (Hypothetical protein); ORJ60531.1 (Hypothetical protein); ORJ60286.1 (AzlD protein); ORJ60287.1 (Branched-chain amino acid ABC transporter permease); ORJ60288.1 (Transcriptional regulator); ORJ60289.1 (Hypothetical protein); ORJ60290.1 (Hypothetical protein); ORJ60291.1 (Hypothetical protein); ORJ60292.1 (Hypothetical protein); ORJ54773.1 (AAA family ATPase) -> Mixed, incl. DNA integration, and WYL domain
ORJ61607.1 (Hypothetical protein); ORJ61608.1 (Integrase); ORJ61299.1 (Hypothetical protein); ORJ61300.1 (Hypothetical protein); ORJ61351.1 (Hypothetical protein); ORJ61352.1 (Hypothetical protein); ORJ61353.1 (Hypothetical protein); ORJ61354.1 (Hypothetical protein); ORJ61355.1 (Hypothetical protein); ORJ61357.1 (Hypothetical protein); ORJ61358.1 (Hypothetical protein); ORJ60531.1 (Hypothetical protein); ORJ60286.1 (AzlD protein); ORJ60287.1 (Branched-chain amino acid ABC transporter permease); ORJ60288.1 (Transcriptional regulator); ORJ60289.1 (Hypothetical protein); ORJ60290.1 (Hypothetical protein); ORJ60291.1 (Hypothetical protein); ORJ60292.1 (Hypothetical protein); ORJ54773.1 (AAA family ATPase) -> Mixed, incl. DNA integration, and WYL domain
ORJ61607.1 (Hypothetical protein); ORJ61608.1 (Integrase); ORJ61299.1 (Hypothetical protein); ORJ61300.1 (Hypothetical protein); ORJ60531.1 (Hypothetical protein); ORJ60286.1 (AzlD protein); ORJ60287.1 (Branched-chain amino acid ABC transporter permease); ORJ60288.1 (Transcriptional regulator); ORJ60289.1 (Hypothetical protein); ORJ60290.1 (Hypothetical protein); ORJ60291.1 (Hypothetical protein); ORJ60292.1 (Hypothetical protein); ORJ54773.1 (AAA family ATPase) -> Mixed, incl. DNA integration, and Neutral amino acid transport
ORJ60288.1 (Transcriptional regulator); ORJ60289.1 (Hypothetical protein); ORJ60290.1 (Hypothetical protein); ORJ60291.1 (Hypothetical protein); ORJ60292.1 (Hypothetical protein) -> Mixed, incl. Antitoxin Xre/MbcA/ParS-like, toxin-binding domain, and Integrase, SAM-like, N-terminal
ORJ61351.1 (Hypothetical protein); ORJ61352.1 (Hypothetical protein); ORJ61353.1 (Hypothetical protein); ORJ61354.1 (Hypothetical protein); ORJ61355.1 (Hypothetical protein) -> Mixed, incl. Tubulin/FtsZ, C-terminal, and WYL domain
ORJ61359.1 (Restriction endonuclease); ORJ61367.1 (Adenine-specific DNA-methyltransferase); ORJ61360.1 (Hypothetical protein); ORJ61361.1 (Hypothetical protein); ORJ61362.1 (Hypothetical protein) -> Mixed, incl. WYL domain, and DNA alkylation
ORJ62962.1 (Hypothetical protein); ORJ62963.1 (Hypothetical protein); ORJ62964.1 (Hypothetical protein); ORJ62965.1 (Hypothetical protein); ORJ62966.1 (Hypothetical protein); ORJ62967.1 (5-oxoprolinase); ORJ62968.1 (5-oxoprolinase); ORJ62969.1 (ABC transporter substrate-binding protein); ORJ62970.1 (Hypothetical protein); ORJ62971.1 (C4-dicarboxylate ABC transporter permease); ORJ63030.1 (C4-dicarboxylate ABC transporter); ORJ63031.1 (C4-dicarboxylate ABC transporter permease); ORJ63032.1 (C4-dicarboxylate ABC transporter permease); ORJ63033.1 (C4-dicarboxylate ABC transporter); ORJ63035.1 (C4-dicarboxylate ABC transporter substrate-binding protein); ORJ62519.1 (Hypothetical protein); ORJ62027.1 (Microcystin degradation protein MlrC); ORJ61242.1 (ABC transporter substrate-binding protein); ORJ61243.1 (C4-dicarboxylate ABC transporter permease); ORJ61244.1 (C4-dicarboxylate ABC transporter); ORJ61261.1 (Hypothetical protein); ORJ61262.1 (Hypothetical protein); ORJ61263.1 (Nitroreductase); ORJ60232.1 (Hypothetical protein); ORJ59773.1 (Coproporphyrinogen III oxidase); ORJ59569.1 (Hypothetical protein); ORJ59576.1 (LysR family transcriptional regulator); ORJ59346.1 (C4-dicarboxylate ABC transporter permease); ORJ59236.1 (C4-dicarboxylate ABC transporter permease); ORJ59237.1 (C4-dicarboxylate ABC transporter substrate-binding protein); ORJ59348.1 (IclR family transcriptional regulator); ORJ58575.1 (Threonine transporter RhtB); ORJ58242.1 (Hypothetical protein); ORJ58268.1 (Hypothetical protein); ORJ58272.1 (GntR family transcriptional regulator); ORJ57684.1 (IclR family transcriptional regulator); ORJ57592.1 (C4-dicarboxylate ABC transporter); ORJ57593.1 (C4-dicarboxylate ABC transporter substrate-binding protein); ORJ57432.1 (C4-dicarboxylate ABC transporter substrate-binding protein); ORJ57433.1 (C4-dicarboxylate ABC transporter permease); ORJ56060.1 (TRAP dicarboxylate transporter subunit DctP); ORJ56061.1 (Hypothetical protein); ORJ56062.1 (C4-dicarboxylate ABC transporter); ORJ55815.1 (Hypothetical protein); ORJ55816.1 (Hypothetical protein); ORJ55817.1 (Hypothetical protein); ORJ55027.1 (Hypothetical protein); ORJ55028.1 (C4-dicarboxylate ABC transporter); ORJ55029.1 (C4-dicarboxylate ABC transporter substrate-binding protein); ORJ54897.1 (C4-dicarboxylate ABC transporter); ORJ54919.1 (C4-dicarboxylate ABC transporter permease); ORJ54912.1 (Hypothetical protein); ORJ54913.1 (Hypothetical protein); ORJ53672.1 (Transcriptional regulator IlvY); ORJ53590.1 (ABC transporter substrate-binding protein); ORJ53213.1 (Hypothetical protein) -> Mixed, incl. TRAP C4-dicarboxylate transport system permease DctM subunit, and TRAP transporter solute receptor DctP
ORJ62962.1 (Hypothetical protein); ORJ62963.1 (Hypothetical protein); ORJ62964.1 (Hypothetical protein); ORJ62965.1 (Hypothetical protein); ORJ62966.1 (Hypothetical protein); ORJ62967.1 (5-oxoprolinase); ORJ62968.1 (5-oxoprolinase); ORJ62969.1 (ABC transporter substrate-binding protein); ORJ62970.1 (Hypothetical protein); ORJ62971.1 (C4-dicarboxylate ABC transporter permease); ORJ63030.1 (C4-dicarboxylate ABC transporter); ORJ63031.1 (C4-dicarboxylate ABC transporter permease); ORJ63032.1 (C4-dicarboxylate ABC transporter permease); ORJ63033.1 (C4-dicarboxylate ABC transporter); ORJ63035.1 (C4-dicarboxylate ABC transporter substrate-binding protein); ORJ61242.1 (ABC transporter substrate-binding protein); ORJ61243.1 (C4-dicarboxylate ABC transporter permease); ORJ61244.1 (C4-dicarboxylate ABC transporter); ORJ59346.1 (C4-dicarboxylate ABC transporter permease); ORJ59236.1 (C4-dicarboxylate ABC transporter permease); ORJ59237.1 (C4-dicarboxylate ABC transporter substrate-binding protein); ORJ58242.1 (Hypothetical protein); ORJ57592.1 (C4-dicarboxylate ABC transporter); ORJ57593.1 (C4-dicarboxylate ABC transporter substrate-binding protein); ORJ57432.1 (C4-dicarboxylate ABC transporter substrate-binding protein); ORJ57433.1 (C4-dicarboxylate ABC transporter permease); ORJ56060.1 (TRAP dicarboxylate transporter subunit DctP); ORJ56061.1 (Hypothetical protein); ORJ56062.1 (C4-dicarboxylate ABC transporter); ORJ55027.1 (Hypothetical protein); ORJ55028.1 (C4-dicarboxylate ABC transporter); ORJ55029.1 (C4-dicarboxylate ABC transporter substrate-binding protein); ORJ54897.1 (C4-dicarboxylate ABC transporter); ORJ54919.1 (C4-dicarboxylate ABC transporter permease); ORJ53590.1 (ABC transporter substrate-binding protein) -> Mixed, incl. TRAP C4-dicarboxylate transport system permease DctM subunit, and TRAP transporter solute receptor DctP
ORJ62969.1 (ABC transporter substrate-binding protein); ORJ62970.1 (Hypothetical protein); ORJ62971.1 (C4-dicarboxylate ABC transporter permease); ORJ63030.1 (C4-dicarboxylate ABC transporter); ORJ63031.1 (C4-dicarboxylate ABC transporter permease); ORJ63032.1 (C4-dicarboxylate ABC transporter permease); ORJ63033.1 (C4-dicarboxylate ABC transporter); ORJ63035.1 (C4-dicarboxylate ABC transporter substrate-binding protein); ORJ61242.1 (ABC transporter substrate-binding protein); ORJ61243.1 (C4-dicarboxylate ABC transporter permease); ORJ61244.1 (C4-dicarboxylate ABC transporter); ORJ59346.1 (C4-dicarboxylate ABC transporter permease); ORJ59236.1 (C4-dicarboxylate ABC transporter permease); ORJ59237.1 (C4-dicarboxylate ABC transporter substrate-binding protein); ORJ58242.1 (Hypothetical protein); ORJ57592.1 (C4-dicarboxylate ABC transporter); ORJ57593.1 (C4-dicarboxylate ABC transporter substrate-binding protein); ORJ57432.1 (C4-dicarboxylate ABC transporter substrate-binding protein); ORJ57433.1 (C4-dicarboxylate ABC transporter permease); ORJ56060.1 (TRAP dicarboxylate transporter subunit DctP); ORJ56061.1 (Hypothetical protein); ORJ56062.1 (C4-dicarboxylate ABC transporter); ORJ55027.1 (Hypothetical protein); ORJ55028.1 (C4-dicarboxylate ABC transporter); ORJ55029.1 (C4-dicarboxylate ABC transporter substrate-binding protein); ORJ54897.1 (C4-dicarboxylate ABC transporter); ORJ54919.1 (C4-dicarboxylate ABC transporter permease); ORJ53590.1 (ABC transporter substrate-binding protein) -> Mixed, incl. TRAP C4-dicarboxylate transport system permease DctM subunit, and TRAP transporter solute receptor DctP
ORJ62969.1 (ABC transporter substrate-binding protein); ORJ62970.1 (Hypothetical protein); ORJ62971.1 (C4-dicarboxylate ABC transporter permease); ORJ63030.1 (C4-dicarboxylate ABC transporter); ORJ63031.1 (C4-dicarboxylate ABC transporter permease); ORJ63032.1 (C4-dicarboxylate ABC transporter permease); ORJ63033.1 (C4-dicarboxylate ABC transporter); ORJ63035.1 (C4-dicarboxylate ABC transporter substrate-binding protein); ORJ61242.1 (ABC transporter substrate-binding protein); ORJ61243.1 (C4-dicarboxylate ABC transporter permease); ORJ61244.1 (C4-dicarboxylate ABC transporter); ORJ59346.1 (C4-dicarboxylate ABC transporter permease); ORJ59236.1 (C4-dicarboxylate ABC transporter permease); ORJ59237.1 (C4-dicarboxylate ABC transporter substrate-binding protein); ORJ56060.1 (TRAP dicarboxylate transporter subunit DctP); ORJ56061.1 (Hypothetical protein); ORJ56062.1 (C4-dicarboxylate ABC transporter); ORJ54897.1 (C4-dicarboxylate ABC transporter); ORJ54919.1 (C4-dicarboxylate ABC transporter permease); ORJ53590.1 (ABC transporter substrate-binding protein) -> TRAP transporter solute receptor DctP, and C4-dicarboxylate transport
ORJ62969.1 (ABC transporter substrate-binding protein); ORJ62970.1 (Hypothetical protein); ORJ62971.1 (C4-dicarboxylate ABC transporter permease); ORJ63030.1 (C4-dicarboxylate ABC transporter); ORJ63031.1 (C4-dicarboxylate ABC transporter permease); ORJ63032.1 (C4-dicarboxylate ABC transporter permease); ORJ63033.1 (C4-dicarboxylate ABC transporter); ORJ63035.1 (C4-dicarboxylate ABC transporter substrate-binding protein); ORJ59346.1 (C4-dicarboxylate ABC transporter permease); ORJ59236.1 (C4-dicarboxylate ABC transporter permease); ORJ59237.1 (C4-dicarboxylate ABC transporter substrate-binding protein) -> TRAP transporter solute receptor DctP, and C4-dicarboxylate transport
ORJ63030.1 (C4-dicarboxylate ABC transporter); ORJ63031.1 (C4-dicarboxylate ABC transporter permease); ORJ63032.1 (C4-dicarboxylate ABC transporter permease); ORJ63033.1 (C4-dicarboxylate ABC transporter); ORJ63035.1 (C4-dicarboxylate ABC transporter substrate-binding protein) -> TRAP transporter solute receptor, DctP family, and NMT1/THI5 like
ORJ61242.1 (ABC transporter substrate-binding protein); ORJ61243.1 (C4-dicarboxylate ABC transporter permease); ORJ61244.1 (C4-dicarboxylate ABC transporter); ORJ54897.1 (C4-dicarboxylate ABC transporter); ORJ54919.1 (C4-dicarboxylate ABC transporter permease) -> C4-dicarboxylate transport, and TRAP transporter large membrane protein DctM
ORJ58242.1 (Hypothetical protein); ORJ57592.1 (C4-dicarboxylate ABC transporter); ORJ57593.1 (C4-dicarboxylate ABC transporter substrate-binding protein); ORJ57432.1 (C4-dicarboxylate ABC transporter substrate-binding protein); ORJ57433.1 (C4-dicarboxylate ABC transporter permease) -> TRAP transporter solute receptor, TAXI family, and TRAP C4-dicarboxylate transport system permease, fused DctM-DctQ
ORJ62962.1 (Hypothetical protein); ORJ62963.1 (Hypothetical protein); ORJ62964.1 (Hypothetical protein); ORJ62965.1 (Hypothetical protein); ORJ62966.1 (Hypothetical protein); ORJ62967.1 (5-oxoprolinase); ORJ62968.1 (5-oxoprolinase) -> Mixed, incl. Oxoprolinase family, and C(7)-type cytochrome triheme domain
ORJ62519.1 (Hypothetical protein); ORJ62027.1 (Microcystin degradation protein MlrC); ORJ61261.1 (Hypothetical protein); ORJ61262.1 (Hypothetical protein); ORJ61263.1 (Nitroreductase); ORJ60232.1 (Hypothetical protein); ORJ59773.1 (Coproporphyrinogen III oxidase); ORJ59569.1 (Hypothetical protein); ORJ59576.1 (LysR family transcriptional regulator); ORJ59348.1 (IclR family transcriptional regulator); ORJ58575.1 (Threonine transporter RhtB); ORJ58268.1 (Hypothetical protein); ORJ58272.1 (GntR family transcriptional regulator); ORJ57684.1 (IclR family transcriptional regulator); ORJ55815.1 (Hypothetical protein); ORJ55816.1 (Hypothetical protein); ORJ55817.1 (Hypothetical protein); ORJ54912.1 (Hypothetical protein); ORJ54913.1 (Hypothetical protein); ORJ53672.1 (Transcriptional regulator IlvY); ORJ53213.1 (Hypothetical protein) -> Mixed, incl. Bacterial transcriptional regulator, and GntR, C-terminal
ORJ62027.1 (Microcystin degradation protein MlrC); ORJ60232.1 (Hypothetical protein); ORJ59773.1 (Coproporphyrinogen III oxidase); ORJ59576.1 (LysR family transcriptional regulator); ORJ59348.1 (IclR family transcriptional regulator); ORJ58575.1 (Threonine transporter RhtB); ORJ58268.1 (Hypothetical protein); ORJ58272.1 (GntR family transcriptional regulator); ORJ57684.1 (IclR family transcriptional regulator); ORJ55815.1 (Hypothetical protein); ORJ55816.1 (Hypothetical protein); ORJ55817.1 (Hypothetical protein); ORJ54912.1 (Hypothetical protein); ORJ54913.1 (Hypothetical protein); ORJ53672.1 (Transcriptional regulator IlvY) -> Mixed, incl. Bacterial transcriptional regulator, and GntR, C-terminal
ORJ60232.1 (Hypothetical protein); ORJ58268.1 (Hypothetical protein); ORJ58272.1 (GntR family transcriptional regulator); ORJ57684.1 (IclR family transcriptional regulator); ORJ55815.1 (Hypothetical protein) -> GntR, C-terminal, and Bacterial transcriptional regulator
ORJ59773.1 (Coproporphyrinogen III oxidase); ORJ59576.1 (LysR family transcriptional regulator); ORJ58575.1 (Threonine transporter RhtB); ORJ54912.1 (Hypothetical protein); ORJ54913.1 (Hypothetical protein); ORJ53672.1 (Transcriptional regulator IlvY) -> LysR, substrate-binding, and LysE type translocator
ORJ61261.1 (Hypothetical protein); ORJ61262.1 (Hypothetical protein); ORJ61263.1 (Nitroreductase); ORJ59569.1 (Hypothetical protein); ORJ53213.1 (Hypothetical protein) -> Mixed, incl. Nitrotoluene metabolic process, and Putative MetA-pathway of phenol degradation
ORJ61287.1 (Adenylate cyclase); ORJ60237.1 (Hypothetical protein); ORJ60238.1 (Hypothetical protein); ORJ59303.1 (ATP-binding protein); ORJ59304.1 (VWA domain-containing protein); ORJ57158.1 (TIGR00266 family protein) -> Mixed, incl. DNA binding HTH domain, AraC-type, and NADP binding
ORJ60255.1 (Hypothetical protein); ORJ60256.1 (Hypothetical protein); ORJ60257.1 (Ferritin); ORJ60258.1 (Hypothetical protein); B5V00_10230 (Hypothetical protein); ORJ59266.1 (Hypothetical protein) -> Mixed, incl. Rubrerythrin, and Deoxycytidylate deaminase-related
tmk (dTMP kinase); dut (Deoxyuridine 5'-triphosphate nucleotidohydrolase); ORJ63568.1 (Ribose 5-phosphate isomerase B); glyA (Serine hydroxymethyltransferase); ORJ63570.1 (Cytidine deaminase); nrdR (Transcriptional regulator NrdR); ORJ63572.1 (Riboflavin biosynthesis protein RibD); ORJ63573.1 (Riboflavin synthase); ribBA (Bifunctional 3,4-dihydroxy-2-butanone-4-phosphate synthase/GTP cyclohy); ribH (6,7-dimethyl-8-ribityllumazine synthase); ORJ63019.1 (Hypothetical protein); ORJ59582.1 (Bifunctional 4'-phosphopantothenoylcysteine decarboxylase/phosphopanto); ORJ59132.1 (Riboflavin biosynthesis protein RibF); thyX (Thymidylate synthase (FAD)) -> Mixed, incl. Riboflavin metabolic process, and Deoxyribose phosphate biosynthetic process
trmL (tRNA (uridine(34)/cytosine(34)/5- carboxymethylaminomethyluridine(34)-); ORJ63354.1 (Hypothetical protein); ORJ63355.1 (Hypothetical protein); ORJ62953.1 (Hypothetical protein); ORJ62954.1 (ABC transporter permease); ORJ62955.1 (ABC transporter permease); ORJ62956.1 (Sugar ABC transporter ATP-binding protein); ORJ62957.1 (BMP family ABC transporter substrate-binding protein); ORJ62958.1 (Hypothetical protein); ORJ62959.1 (Hypothetical protein); ORJ62960.1 (Hypothetical protein); ORJ62961.1 (Hypothetical protein); ORJ60466.1 (Hypothetical protein) -> Mostly uncharacterized, incl. ABC transporter, and Cytochrome c-552/4
ORJ62953.1 (Hypothetical protein); ORJ62954.1 (ABC transporter permease); ORJ62955.1 (ABC transporter permease); ORJ62956.1 (Sugar ABC transporter ATP-binding protein); ORJ62957.1 (BMP family ABC transporter substrate-binding protein) -> Mixed, incl. ABC transporter, and ABC transporter, BtuC-like
ORJ63572.1 (Riboflavin biosynthesis protein RibD); ORJ63573.1 (Riboflavin synthase); ribBA (Bifunctional 3,4-dihydroxy-2-butanone-4-phosphate synthase/GTP cyclohy); ribH (6,7-dimethyl-8-ribityllumazine synthase); ORJ59132.1 (Riboflavin biosynthesis protein RibF) -> Riboflavin metabolic process
ORJ61342.1 (Hypothetical protein); ORJ61343.1 (Hypothetical protein); ORJ61344.1 (Hypothetical protein); ORJ61345.1 (Hypothetical protein); ORJ61346.1 (Hypothetical protein); ORJ61347.1 (Hypothetical protein) -> Mixed, incl. tRNA endonuclease-like domain superfamily, and DNA replication
tmk (dTMP kinase); dut (Deoxyuridine 5'-triphosphate nucleotidohydrolase); ORJ63570.1 (Cytidine deaminase); ORJ63019.1 (Hypothetical protein); ORJ59582.1 (Bifunctional 4'-phosphopantothenoylcysteine decarboxylase/phosphopanto); thyX (Thymidylate synthase (FAD)) -> Deoxyribose phosphate biosynthetic process, and Flavoprotein
